A KEGG organism pathway
Organism: Mycoplasma tullyi (Prokaryotes > Bacteria > Mycoplasmatota > Mycoplasma)
Derived from the reference map by orthology, which does not show that the pathway is active here.

Reactions:
L-Tyrosine => L-Tyrosyl-tRNA(Tyr). ATP + L-Tyrosine + tRNA(Tyr) <=> AMP + Diphosphate + L-Tyrosyl-tRNA(Tyr) (R02918, EC 6.1.1.1). Catalysed by tyrosyl-tRNA synthetase: H3143_01340.
L-Alanine => L-Alanyl-tRNA. ATP + L-Alanine + tRNA(Ala) <=> AMP + Diphosphate + L-Alanyl-tRNA (R03038, EC 6.1.1.7). Catalysed by alanyl-tRNA synthetase: alaS (H3143_00545).
L-Arginine => L-Arginyl-tRNA(Arg). ATP + L-Arginine + tRNA(Arg) <=> AMP + Diphosphate + L-Arginyl-tRNA(Arg) (R03646, EC 6.1.1.19). Catalysed by arginyl-tRNA synthetase: H3143_00050.
L-Asparagine => L-Asparaginyl-tRNA(Asn). ATP + L-Asparagine + tRNA(Asn) <=> AMP + Diphosphate + L-Asparaginyl-tRNA(Asn) (R03648, EC 6.1.1.22). Catalysed by asparaginyl-tRNA synthetase: asnS (H3143_01180).
L-Asparaginyl-tRNA(Asn) => L-Aspartyl-tRNA(Asn). L-Asparaginyl-tRNA(Asn) + L-Glutamate + Orthophosphate + ADP <=> L-Aspartyl-tRNA(Asn) + L-Glutamine + ATP + H2O (R04212, EC 6.3.5.6). Catalysed by aspartyl-tRNA(Asn)/glutamyl-tRNA(Gln) amidotransferase subunit A: gatA (H3143_03005); aspartyl-tRNA(Asn)/glutamyl-tRNA(Gln) amidotransferase subunit B: gatB (H3143_03000).
L-Cysteine => L-Cysteinyl-tRNA(Cys). ATP + L-Cysteine + tRNA(Cys) <=> AMP + Diphosphate + L-Cysteinyl-tRNA(Cys) (R03650, EC 6.1.1.16). Catalysed by cysteinyl-tRNA synthetase: cysS (H3143_03330).
L-Glutamate => L-Glutamyl-tRNA(Gln). ATP + L-Glutamate + tRNA(Gln) <=> AMP + Diphosphate + L-Glutamyl-tRNA(Gln) (R03651, EC 6.1.1.24). Catalysed by nondiscriminating glutamyl-tRNA synthetase: H3143_03390.
Glutaminyl-tRNA => L-Glutamyl-tRNA(Gln). Glutaminyl-tRNA + L-Glutamate + Orthophosphate + ADP <=> L-Glutamyl-tRNA(Gln) + L-Glutamine + ATP + H2O (R03905, EC 6.3.5.7). Catalysed by aspartyl-tRNA(Asn)/glutamyl-tRNA(Gln) amidotransferase subunit A: gatA; aspartyl-tRNA(Asn)/glutamyl-tRNA(Gln) amidotransferase subunit B: gatB.
Glycine => Glycyl-tRNA(Gly). ATP + Glycine + tRNA(Gly) <=> AMP + Diphosphate + Glycyl-tRNA(Gly) (R03654, EC 6.1.1.14). Catalysed by glycyl-tRNA synthetase: H3143_01845.
L-Histidine => L-Histidyl-tRNA(His). ATP + L-Histidine + tRNA(His) <=> AMP + Diphosphate + L-Histidyl-tRNA(His) (R03655, EC 6.1.1.21). Catalysed by histidyl-tRNA synthetase: H3143_00885.
L-Isoleucine => L-Isoleucyl-tRNA(Ile). ATP + L-Isoleucine + tRNA(Ile) <=> AMP + Diphosphate + L-Isoleucyl-tRNA(Ile) (R03656, EC 6.1.1.5). Catalysed by isoleucyl-tRNA synthetase: ileS (H3143_01520).
L-Leucine => L-Leucyl-tRNA. ATP + L-Leucine + tRNA(Leu) <=> AMP + Diphosphate + L-Leucyl-tRNA (R03657, EC 6.1.1.4). Catalysed by leucyl-tRNA synthetase: H3143_02115.
L-Lysine => L-Lysyl-tRNA. ATP + L-Lysine + tRNA(Lys) <=> AMP + Diphosphate + L-Lysyl-tRNA (R03658, EC 6.1.1.6). Catalysed by lysyl-tRNA synthetase, class II: lysS (H3143_00380).
L-Methionine => L-Methionyl-tRNA. ATP + L-Methionine + tRNA(Met) <=> AMP + Diphosphate + L-Methionyl-tRNA (R03659, EC 6.1.1.10). Catalysed by methionyl-tRNA synthetase: H3143_00730.
L-Methionyl-tRNA + 10-Formyltetrahydrofolate <=> Tetrahydrofolate + N-Formylmethionyl-tRNA (R03940, EC 2.1.2.9). Catalysed by methionyl-tRNA formyltransferase: H3143_00580.
L-Phenylalanine => L-Phenylalanyl-tRNA(Phe). ATP + L-Phenylalanine + tRNA(Phe) <=> AMP + Diphosphate + L-Phenylalanyl-tRNA(Phe) (R03660, EC 6.1.1.20). Catalysed by phenylalanyl-tRNA synthetase alpha chain: pheS (H3143_01695); phenylalanyl-tRNA synthetase beta chain: H3143_01700.
L-Proline => L-Prolyl-tRNA(Pro). ATP + L-Proline + tRNA(Pro) <=> AMP + Diphosphate + L-Prolyl-tRNA(Pro) (R03661, EC 6.1.1.15). Catalysed by prolyl-tRNA synthetase: H3143_01070.
L-Serine => L-Seryl-tRNA(Ser). ATP + L-Serine + tRNA(Ser) <=> AMP + Diphosphate + L-Seryl-tRNA(Ser) (R03662, EC 6.1.1.11). Catalysed by seryl-tRNA synthetase: serS (H3143_03435).
L-Threonine => L-Threonyl-tRNA(Thr). ATP + L-Threonine + tRNA(Thr) <=> AMP + Diphosphate + L-Threonyl-tRNA(Thr) (R03663, EC 6.1.1.3). Catalysed by threonyl-tRNA synthetase: thrS (H3143_00840).
L-Tryptophan => L-Tryptophanyl-tRNA(Trp). ATP + L-Tryptophan + tRNA(Trp) <=> AMP + Diphosphate + L-Tryptophanyl-tRNA(Trp) (R03664, EC 6.1.1.2). Catalysed by tryptophanyl-tRNA synthetase: trpS (H3143_02735).
L-Valine => L-Valyl-tRNA(Val). ATP + L-Valine + tRNA(Val) <=> AMP + Diphosphate + L-Valyl-tRNA(Val) (R03665, EC 6.1.1.9). Catalysed by valyl-tRNA synthetase: valS (H3143_02815).
L-Aspartate => L-Aspartyl-tRNA(Asp). tRNA(Asp) + L-Aspartate + ATP <=> L-Aspartyl-tRNA(Asp) + Diphosphate + AMP (R05577, EC 6.1.1.12). Catalysed by aspartyl-tRNA synthetase: aspS (H3143_00890).
L-Glutamate => L-Glutamyl-tRNA(Glu). tRNA(Glu) + L-Glutamate + ATP <=> L-Glutamyl-tRNA(Glu) + Diphosphate + AMP (R05578, EC 6.1.1.24). Catalysed by nondiscriminating glutamyl-tRNA synthetase: H3143_03390.
L-Serine => L-Seryl-tRNA(Sec). ATP + L-Serine + tRNA(Sec) <=> AMP + Diphosphate + L-Seryl-tRNA(Sec) (R08218, EC 6.1.1.11). Catalysed by seryl-tRNA synthetase: serS.

Other genes on the map:
H3143_00950: tRNA-Gly [K14225]
H3143_01430: tRNA-Ile [K14227]
H3143_00630: tRNA-Leu [K14228]
H3143_00780: tRNA-Met [K14230]
H3143_00790: tRNA-Phe [K14231]
H3143_00760: tRNA-Pro [K14232]
H3143_00620: tRNA-Thr [K14234]
H3143_00615: tRNA-Val [K14237]

This pathway is Aminoacyl-tRNA biosynthesis - Mycoplasma tullyi.
KEGG pathway mtuy00970
Class: Genetic Information Processing > Translation
